A KEGG organism pathway
Organism: Deinococcus deserti (Prokaryotes > Bacteria > Deinococcota > Deinococcus)
The steps and any description are KEGG's general ones. This genome's genes are matched to them by orthology.

Reactions:
7-Methyl-3-oxo-6-octenoyl-CoA => 5-Methylhex-4-enoyl-CoA. 7-Methyl-3-oxo-6-octenoyl-CoA + CoA <=> 5-Methylhex-4-enoyl-CoA + Acetyl-CoA (R08091, EC 2.3.1.16). Catalysed by acetyl-CoA acyltransferase: Deide_03560, Deide_09670, Deide_17240.
5-Methyl-3-oxo-4-hexenoyl-CoA => 3-Methylcrotonyl-CoA. 5-Methyl-3-oxo-4-hexenoyl-CoA + CoA <=> 3-Methylcrotonyl-CoA + Acetyl-CoA (R08095, EC 2.3.1.16). Catalysed by acetyl-CoA acyltransferase: Deide_03560, Deide_09670, Deide_17240.

Name of this pathway: Pinene, camphor and geraniol degradation - Deinococcus deserti
KEGG pathway ddr00907
Class: Metabolism > Metabolism of terpenoids and polyketides
